D-glucarate degradation in Promicromonospora sukumoe

Class: Carbohydrate acid metabolism. Proteins placed by automatic annotation (unreviewed entries).

Sub-pathway: 2,5-dioxopentanoate from D-glucarate
Step 2 of 2: 5-dehydro-4-deoxyglucarate dehydratase (EC 4.2.1.41). Genes: FHX71_001442 (A0A7W3J778)
  5-dehydro-4-deoxy-D-glucarate + H(+) = 2,5-dioxopentanoate + CO2 + H2O [RHEA:24608]
